Glycolysis in Microvirga lotononidis

Class: Carbohydrate degradation. Proteins placed by automatic annotation (unreviewed entries).

Sub-pathway: D-glyceraldehyde 3-phosphate and glycerone phosphate from D-glucose
Step 2 of 4: glucose-6-phosphate isomerase (EC 5.3.1.9). Genes: pgi (MicloDRAFT_00066180, I4YPJ7), pgi (MicloDRAFT_00029440, I4YR03)
  alpha-D-glucose 6-phosphate = beta-D-fructose 6-phosphate [RHEA:11816]
Step 4 of 4: fructose-bisphosphate aldolase (EC 4.1.2.13). Genes: MicloDRAFT_00039360 (I4YTT1)
  beta-D-fructose 1,6-bisphosphate = D-glyceraldehyde 3-phosphate + dihydroxyacetone phosphate [RHEA:14729]

Sub-pathway: D-glyceraldehyde 3-phosphate from glycerone phosphate
Step 1 of 1: triose-phosphate isomerase (EC 5.3.1.1). Genes: tpiA (MicloDRAFT_00021810, I4Z0F7)
  D-glyceraldehyde 3-phosphate = dihydroxyacetone phosphate [RHEA:18585]

Sub-pathway: pyruvate from D-glyceraldehyde 3-phosphate
Step 2 of 5: phosphoglycerate kinase (EC 2.7.2.3). Genes: pgk (MicloDRAFT_00039370, I4YTT2)
  (2R)-3-phosphoglycerate + ATP = (2R)-3-phospho-glyceroyl phosphate + ADP [RHEA:14801]
Step 3 of 5: phosphoglycerate mutase (2,3-diphosphoglycerate-dependent) (EC 5.4.2.11); phosphoglycerate mutase (2,3-diphosphoglycerate-independent) (EC 5.4.2.12). Genes: gpmA (MicloDRAFT_00041400, I4YUD0)
  (2R)-2-phosphoglycerate = (2R)-3-phosphoglycerate [RHEA:15901]
Step 4 of 5: phosphopyruvate hydratase (EC 4.2.1.11). Genes: eno (MicloDRAFT_00021910, I4Z0G7)
  (2R)-2-phosphoglycerate = phosphoenolpyruvate + H2O [RHEA:10164]
Step 5 of 5: pyruvate kinase (EC 2.7.1.40). Genes: MicloDRAFT_00038930 (I4YTP0)
  pyruvate + ATP = phosphoenolpyruvate + ADP + H(+) [RHEA:18157]
